GDP-L-fucose biosynthesis via de novo pathway in Dipodomys ordii

Class: Nucleotide-sugar biosynthesis. Proteins placed by automatic annotation (unreviewed entries).

Sub-pathway: GDP-L-fucose from GDP-alpha-D-mannose
Step 1 of 2: GDP-mannose 4,6-dehydratase (EC 4.2.1.47). Genes: Gmds (A0A1S3F5Z2)
  GDP-alpha-D-mannose = GDP-4-dehydro-alpha-D-rhamnose + H2O [RHEA:23820]
Step 2 of 2: GDP-L-fucose synthase (EC 1.1.1.271). Genes: Tsta3 (A0A1S3GKF3)
  GDP-beta-L-fucose + NADP(+) = GDP-4-dehydro-alpha-D-rhamnose + NADPH + H(+) [RHEA:18885]
